One subsystem of EMBL GEMs Pseudonocardia dioxanivorans CB1190, a genome-scale metabolic model of Pseudonocardia dioxanivorans CB1190: 3 reactions and 1 gene.
The model file names no subsystems; reactions are grouped by the subsystem or pathway that their identifiers have in BiGG, VMH, KEGG or MetaCyc, so a group may be only a fragment of its pathway.

- D-Glucarate [extracellular space] + H+ [extracellular space] <-> D-Glucarate [cytosol] + H+ [cytosol]. D-glucarate transport via proton symport, reversible, encoded by WP_013678746.1.
- 3-hydroxycinnamic acid [extracellular space] + H+ [extracellular space] <-> 3-hydroxycinnamic acid [cytosol] + H+ [cytosol]. 3-hydroxycinnamic acid transport via proton symport, reversible, no gene assigned.
- 3-(3-hydroxy-phenyl)propionate [extracellular space] + H+ [extracellular space] <-> 3-(3-hydroxy-phenyl)propionate [cytosol] + H+ [cytosol]. 3-(3-hydroxyphenyl)propionate transport via proton symport, reversible, no gene assigned.

Subsystem: Putative Transporters